Organism: Methylocella silvestris BL2. Proteins placed by automatic annotation (unreviewed entries).

Other members. Genes: Msil_3243 (B8EQD7)

Pathway: hopanoid biosynthesis (secondary metabolite biosynthesis) in Methylocella silvestris BL2.
